Cell wall polysaccharide biosynthesis in Corynebacterium pseudogenitalium ATCC 33035

Class: Cell wall biogenesis. Proteins placed by automatic annotation (unreviewed entries).

Other members. Genes: HMPREF0305_11901 (E2S5F2)
